One carbon pool by folate in unclassified Bacteroidales (metagenomic species pangenome msp_1474)
Subsystem of Gut microbiome atlas model msp_1474, a genome-scale metabolic model of unclassified Bacteroidales (metagenomic species pangenome msp_1474). It holds 14 reactions.
The model file names no subsystems; reactions are grouped by the subsystem or pathway that their identifiers have in BiGG, VMH, KEGG or MetaCyc, so a group may be only a fragment of its pathway.

1. 5,6,7,8-Tetrahydrofolate:NAD+ oxidoreductase (rxn00684), EC 1.5.1.3
   NADH + H+ + Dihydrofolate → NAD + Tetrahydrofolate  (cytosol)

2. dihydrofolate reductase (rxn12649), EC 1.5.1.3
   2 NADP + Tetrahydrofolate → 2 NADPH + 2 H+ + Folate  (cytosol)

3. 5,6,7,8-Tetrahydrofolate:NAD+ oxidoreductase (rxn14120), EC 1.5.1.3
   2 NAD + Tetrahydrofolate ⇌ 2 NADH + 2 H+ + Folate  (cytosol)

4. 5,6,7,8-Tetrahydrofolate:NADP+ oxidoreductase (rxn00686), EC 1.5.1.3
   NADPH + H+ + Dihydrofolate → NADP + Tetrahydrofolate  (cytosol)

5. 5,10-methylenetetrahydrofolate:NADP+ oxidoreductase (rxn00907), EC 1.5.1.5
   NADP + 5-10-Methylenetetrahydrofolate ⇌ NADPH + 5-10-Methenyltetrahydrofolate  (cytosol)

6. 5,10-Methenyltetrahydrofolate 5-hydrolase(decyclizing) (rxn01211), EC 3.5.4.9, 6.3.4.3
   H2O + 5-10-Methenyltetrahydrofolate ⇌ H+ + 10-Formyltetrahydrofolate  (cytosol)

7. 10-Formyltetrahydrofolate:L-methionyl-tRNA N-formyltransferase (rxn06538), EC 2.1.2.9
   10-Formyltetrahydrofolate + L-Methionyl-tRNA → H+ + Tetrahydrofolate + N-Formylmethionyl-tRNA  (cytosol)

8. S-Aminomethyldihydrolipoylprotein:(6S)-tetrahydrofolate (rxn01652), EC 2.1.2.10
   H2O + 5-10-Methenyltetrahydrofolate ⇌ H+ + 5-Formyltetrahydrofolate  (cytosol)

9. 5-Formyltetrahydrofolate cyclo-ligase (ADP-forming) (rxn01653), EC 6.3.3.2
   ATP + 5-Formyltetrahydrofolate → ADP + Phosphate + 5-10-Methenyltetrahydrofolate  (cytosol)

10. rxn03005, EC 2.1.2.2
   H2O + 5-10-Methenyltetrahydrofolate + GAR → 2 H+ + Tetrahydrofolate + N-Formyl-GAR  (cytosol)

11. 5-Formyltetrahydrofolate:L-glutamate N-formiminotransferase (rxn02283), EC 2.1.2.5
   L-Glutamate + 5-Formyltetrahydrofolate → H+ + Tetrahydrofolate + N-Formyl-L-glutamate  (cytosol)

12. Dihydrofolate:NAD+ oxidoreductase (rxn01601), EC 1.5.1.3
   NAD + Dihydrofolate → NADH + H+ + Folate  (cytosol)

13. Dihydrofolate:NADP+ oxidoreductase (rxn01602), EC 1.5.1.3
   NADP + Dihydrofolate → NADPH + H+ + Folate  (cytosol)

14. 5-methyltetrahydrofolate:NAD+ oxidoreductase (rxn04954), EC 1.5.1.20
   NADH + H+ + 5-10-Methylenetetrahydrofolate → NAD + 5-Methyltetrahydrofolate  (cytosol)